Organism: Shimia litoralis. Proteins placed by automatic annotation (unreviewed entries).

Member: thymidylate synthase (FAD) (EC 2.1.1.148). Genes: thyX (FAP39_05980, A0A4U7N602)
  dUMP + (6R)-5,10-methylene-5,6,7,8-tetrahydrofolate + NADPH + H(+) = dTMP + (6S)-5,6,7,8-tetrahydrofolate + NADP(+) [RHEA:29043]

Pathway: dTTP biosynthesis (pyrimidine metabolism) in Shimia litoralis.
